Organism: Lentinus brumalis. Proteins placed by automatic annotation (unreviewed entries).

Member: phosphatidylethanolamine N-methyltransferase (EC 2.1.1.17). Genes: OH76DRAFT_1489366 (A0A371CMT9)
  a 1,2-diacyl-sn-glycero-3-phosphoethanolamine + S-adenosyl-L-methionine = a 1,2-diacyl-sn-glycero-3-phospho-N-methylethanolamine + S-adenosyl-L-homocysteine + H(+) [RHEA:11164]
Member: phosphatidyl-N-methylethanolamine N-methyltransferase (EC 2.1.1.71). Genes: OH76DRAFT_1409427 (A0A371CUX6)
  a 1,2-diacyl-sn-glycero-3-phospho-N-methylethanolamine + S-adenosyl-L-methionine = a 1,2-diacyl-sn-glycero-3-phospho-N,N-dimethylethanolamine + S-adenosyl-L-homocysteine + H(+) [RHEA:32735]
  a 1,2-diacyl-sn-glycero-3-phospho-N,N-dimethylethanolamine + S-adenosyl-L-methionine = a 1,2-diacyl-sn-glycero-3-phosphocholine + S-adenosyl-L-homocysteine + H(+) [RHEA:32739]
Other members. Genes: OH76DRAFT_1458403 (A0A371CT54)

Pathway: phosphatidylcholine biosynthesis (phospholipid metabolism) in Lentinus brumalis.
